A KEGG organism pathway
Organism: Molossus molossus (Pallas's mastiff bat) (Eukaryotes > Animals > Mammals > Chiroptera)
Derived from the reference map by orthology, which does not show that the pathway is active here.

Interactions and regulation (reference wiring, genes placed by orthology)
ATP is linked to RHOA (relation type not given).
RHOA indirectly activates CFL2/CFL1/118631145 [CFL].
Potassium cation is linked to the complex of 118627674 [CASP1] + 118642512 [PYCARD] (relation type not given).
The complex of 118627674 [CASP1] + 118642512 [PYCARD] activates IL1B.
3',5'-Cyclic AMP is linked to MAPK13 group (MAPK13, MAPK14, MAPK12, MAPK11) and MAPK1/MAPK3 (relation type not given).
MAPK13 group activates FOS/JUN by phosphorylation.
MAPK1/MAPK3 activates FOS/JUN by phosphorylation.
SERPING1 inhibits the complex of C1R + C1S + C1QA/C1QB/C1QC.
The complex of C1R + C1S + C1QA/C1QB/C1QC activates the complex of 118621124 [C4] + C2.
The complex of 118621124 [C4] + C2 indirectly activates C3 and C5.
C4BPA/C4BPB/118637741 [C4BPA] inhibits 118621124 [C4].
IRF1 induces expression of IL12A/IL12B.
IRF8 induces expression of IL12A/IL12B.
TLR4 activates the complex of MYD88 + TIRAP and TICAM2.
TLR4 indirectly activates MAPK1/MAPK3 and GNAI1/GNAI2/GNAI3 by phosphorylation.
TICAM2 activates TICAM1.
TICAM1 indirectly activates IRF3.
GNAI1/GNAI2/GNAI3 indirectly activates MAPK13 group, MAPK9/MAPK8/MAPK10 and MAPK1/MAPK3 by phosphorylation.
MAPK9/MAPK8/MAPK10 activates FOS/JUN by phosphorylation.
MYD88 activates the complex of IRAK1 + IRAK4.
The complex of IRAK1 + IRAK4 activates TRAF6.
TRAF6 indirectly activates MAPK13 group and MAPK9/MAPK8/MAPK10 by phosphorylation.
TRAF6 indirectly activates NFKB1/RELA.
NOD1 indirectly activates IL1A/IL1B.
IL1A/IL1B indirectly activates NOS2.

Genes
C1R (118623285): complement C1r subcomponent [K01330; EC 3.4.21.41]
C1S (118624397): complement C1s subcomponent isoform X1 [K01331; EC 3.4.21.42]
C2 (118621434): complement C2 [K01332; EC 3.4.21.43]
118627674: caspase-1-like [K01370; EC 3.4.22.36]
CALM1 (118617946): calmodulin-1 [K02183]
118619605: calmodulin-1 [K02183]
118627560: calmodulin-like [K02183]
118628169: calmodulin-1-like [K02183]
CALM2 (118630484): calmodulin-2 [K02183]
118631897: calmodulin-like protein 3 [K02183]
118636313: calmodulin-1-like [K02183]
CALM3 (118638252): calmodulin-3 [K02183]
118640095: calmodulin-like [K02183]
CALML4 (118640172): LOW QUALITY PROTEIN: calmodulin-like protein 4 [K02183]
CALML6 (118643424): calmodulin-like protein 6 [K02183]
CASP3 (118622705): caspase-3 isoform X1 [K02187; EC 3.4.22.56]
NFKB1 (118624789): nuclear factor NF-kappa-B p105 subunit isoform X1 [K02580]
TNF (118621647): tumor necrosis factor [K03156]
TRAF6 (118628151): TNF receptor-associated factor 6 isoform X1 [K03175; EC 2.3.2.27]
C1QA (118626712): complement C1q subcomponent subunit A [K03986]
C1QB (118626897): complement C1q subcomponent subunit B [K03987]
C1QC (118626684): complement C1q subcomponent subunit C [K03988]
118621124: complement C4-B-like [K03989]
C3 (118615878): complement C3 [K03990]
C5 (118629732): complement C5 [K03994]
SERPING1 (118628013): plasma protease C1 inhibitor [K04001]
118637741: apolipoprotein R-like [K04002]
C4BPA (118637953): C4b-binding protein alpha chain isoform X1 [K04002]
C4BPB (118637793): C4b-binding protein beta chain [K04003]
MAPK1 (118640210): mitogen-activated protein kinase 1 [K04371; EC 2.7.11.24]
MAPK3 (118642307): mitogen-activated protein kinase 3 isoform X1 [K04371; EC 2.7.11.24]
FOS (118618599): proto-oncogene c-Fos [K04379]
IL1A (118630999): interleukin-1 alpha [K04383]
CD14 (118615605): monocyte differentiation antigen CD14 [K04391]
CASP7 (118632454): caspase-7 isoform X1 [K04397; EC 3.4.22.60]
MAPK9 (118615122): mitogen-activated protein kinase 9 isoform X1 [K04440; EC 2.7.11.24]
MAPK8 (118632456): mitogen-activated protein kinase 8 isoform X1 [K04440; EC 2.7.11.24]
MAPK10 (118642157): mitogen-activated protein kinase 10 isoform X1 [K04440; EC 2.7.11.24]
MAPK13 (118621004): mitogen-activated protein kinase 13 [K04441; EC 2.7.11.24]
MAPK14 (118621005): mitogen-activated protein kinase 14 isoform X1 [K04441; EC 2.7.11.24]
MAPK12 (118641186): mitogen-activated protein kinase 12 [K04441; EC 2.7.11.24]
MAPK11 (118641187): mitogen-activated protein kinase 11 [K04441; EC 2.7.11.24]
JUN (118627223): transcription factor AP-1 [K04448]
RHOA (118632939): transforming protein RhoA [K04513]
IL1B (118630740): interleukin-1 beta [K04519]
GNAI1 (118620140): guanine nucleotide-binding protein G(i) subunit alpha-1 [K04630]
GNAI2 (118632994): guanine nucleotide-binding protein G(i) subunit alpha-2 [K04630]
GNAI3 (118637975): guanine nucleotide-binding protein G(i) subunit alpha [K04630]
MYD88 (118633334): myeloid differentiation primary response protein MyD88 [K04729]
IRAK1 (118636423): interleukin-1 receptor-associated kinase 1 [K04730; EC 2.7.11.1]
IRAK4 (118624132): interleukin-1 receptor-associated kinase 4 isoform X1 [K04733; EC 2.7.11.1]
RELA (118628367): transcription factor p65 [K04735]
LY96 (118631426): lymphocyte antigen 96 [K05400]
TIRAP (118640256): toll/interleukin-1 receptor domain-containing adapter protein [K05403]
IL6 (118620458): interleukin-6 isoform X1 [K05405]
IL12A (118617678): interleukin-12 subunit alpha [K05406]
TICAM2 (118642387): TIR domain-containing adapter molecule 2 [K05409]
IRF3 (118639395): interferon regulatory factor 3 isoform X1 [K05411]
IL12B (118615760): interleukin-12 subunit beta [K05425]
IL23A (118623879): interleukin-23 subunit alpha [K05426]
IL10 (118637558): interleukin-10 [K05443]
CXCL5 (118626277): C-X-C motif chemokine 5 [K05506]
ITGB1 (118629439): integrin beta-1 isoform X1 [K05719]
CFL2 (118618379): cofilin-2 isoform X1 [K05765]
CFL1 (118628461): LOW QUALITY PROTEIN: cofilin-1 [K05765]
118631145: cofilin-1-like [K05765]
TICAM1 (118615402): TIR domain-containing adapter molecule 1 [K05842]
118641414: integrin alpha-M-like isoform X1 [K06461]
ITGB2 (118617065): integrin beta-2 [K06464]
ITGA5 (118623674): integrin alpha-5 [K06484]
NOD1 (118620138): nucleotide-binding oligomerization domain-containing protein 1 [K08727]
IRF1 (118643572): interferon regulatory factor 1 isoform X1 [K09444]
118626319: C-X-C motif chemokine 15-like [K10030]
118636257: interleukin-8-like [K10030]
CXCL8 (118643469): interleukin-8 [K10030]
118632558: pulmonary surfactant-associated protein A-like isoform X1 [K10067]
IRF8 (118639316): interferon regulatory factor 8 [K10155]
TLR4 (118629497): toll-like receptor 4 isoform X1 [K10160]
118642512: apoptosis-associated speck-like protein containing a CARD isoform X1 [K12799]
NOS2 (118634857): nitric oxide synthase, inducible [K13241; EC 1.14.13.39]

The pathway described above: Pertussis - Molossus molossus (Pallas's mastiff bat)
KEGG pathway mmf05133
Class: Human Diseases > Infectious disease: bacterial
